Organism: Magnolia biondii
Source: MapMan bin assignment (PLAZA 5.0)

Genes assigned to this bin (1):
- MBI04_g30780_MAGBIO

MapMan bin: Secondary metabolism > terpenoids > methylerythritol phosphate (MEP) pathway > 1-deoxy-d-xylulose 5-phosphate import > D-xylulose 5-phosphate transporter
Identifier: 9.1.2.1.2
Parent bin: Secondary metabolism > terpenoids > methylerythritol phosphate (MEP) pathway > 1-deoxy-d-xylulose 5-phosphate import
